Glycerophospholipid metabolism in Geobacillus vulcani PSS1
Subsystem of AGORA2 Geobacillus vulcani PSS1, a genome-scale metabolic model of Geobacillus vulcani PSS1, version 2.01. It holds 140 reactions and 27 genes.
Reactions are grouped by the subsystem they have in other AGORA2 strains.

reaction | equation | compartment | EC | gene rule | PMID
AIHPDCOATA: 14-methyl-hexa-decanoyl-ACP[acyl-carrier-protein] transferase | 14-methyl-hexa-decanoyl-ACP + CoA <=> acyl carrier protein + fa12coa,Anteiso-C17:0 CoA Anteisoheptadecanoyl-CoA | cytoplasm | 2.3.1.180 | g.241237.CDS.3027 | -
2MBCOATA: 2-methylbutanoyl-CoA[acyl-carrier-protein] transferase | 2-methylbutanoyl-CoA(4-) + acyl carrier protein <=> 2-methylbutanoyl-ACP,2-methylbutyryl-ACP + CoA | cytoplasm | 2.3.1.180 | g.241237.CDS.3027 | -
AIPDCOATA: 12-methyl-tetra-decanoyl-ACP[acyl-carrier-protein] transferase | 12-methyl-tetra-decanoyl-ACP + CoA <=> acyl carrier protein + fa4coa,Anteiso-C15:0 CoA Anteisopentadecanoyl-CoA | cytoplasm | 2.3.1.180 | g.241237.CDS.3027 | -
IBCOATA: 2-methylpropionyl-CoA[acyl-carrier-protein] transferase | acyl carrier protein + isobutyryl-CoA(4-) <=> 2-methylpropionyl-ACP,isobutyryl-ACP + CoA | cytoplasm | 2.3.1.180 | g.241237.CDS.3027 | -
IHDCOATA: 14-methyl-pentadecanoyl-ACP[acyl-carrier-protein] transferase | 14-methyl-pentadecanoyl-ACP + CoA <=> acyl carrier protein + fa6coa,Iso-C16:0 CoA Isohexadecanoyl-CoA | cytoplasm | 2.3.1.180 | g.241237.CDS.3027 | -
IHPDCOATA: 15-methyl-hexa-decanoyl-ACP[acyl-carrier-protein] transferase | 15-methyl-hexa-decanoyl-ACP + CoA <=> acyl carrier protein + fa11coa, Iso-C17:0 CoA Isoheptadecanoyl-CoA | cytoplasm | 2.3.1.180 | g.241237.CDS.3027 | -
IPDCOATA: 13-methyl-tetra-decanoyl-ACP[acyl-carrier-protein] transferase | 13-methyl-tetra-decanoyl-ACP + CoA <=> acyl carrier protein + fa3coa,Iso-C15:0 CoA Isopentadecanoyl-CoA | cytoplasm | 2.3.1.180 | g.241237.CDS.3027 | -
ITDCOATA: 12-methyl-tridecanoyl-ACP[acyl-carrier-protein] transferase | 12-methyl-tridecanoyl-ACP + CoA <=> acyl carrier protein + fa1coa,Iso-C14:0 CoA Isotetradecanoyl-CoA | cytoplasm | 2.3.1.180 | g.241237.CDS.3027 | -
IVCOATA: 3-methylbutanoyl-CoA[acyl-carrier-protein] transferase | acyl carrier protein + Isovaleryl-CoA <=> 3-methylbutanoyl-ACP,isovaleryl-ACP + CoA | cytoplasm | 2.3.1.180 | g.241237.CDS.3027 | -
PMTCOATA: hexadecanoyl-ACP[acyl-carrier-protein] transferase | CoA + Palmitoyl-ACP (n-C16:0ACP) <=> acyl carrier protein + Palmitoyl-CoA (n-C16:0CoA) | cytoplasm | 2.3.1.180 | g.241237.CDS.3027 | -
STCOATA: stearyl-ACP[acyl-carrier-protein] transferase | CoA + Octadecanoyl-ACP (n-C18:0ACP) <=> acyl carrier protein + Stearoyl-CoA (n-C18:0CoA) | cytoplasm | 2.3.1.180 | g.241237.CDS.3027 | -
TDCOATA: tetradecanoyl-ACP[acyl-carrier-protein] transferase | CoA + Myristoyl-ACP (n-C14:0ACP) <=> acyl carrier protein + Tetradecanoyl-CoA (n-C14:0CoA) | cytoplasm | 2.3.1.180 | g.241237.CDS.3027 | -
ACOAAGPAT140: myristoyl-1-acylglycerol-3-phosphate O-acyltransferase | 1-tetradecanoyl-sn-glycerol 3-phosphate + Tetradecanoyl-CoA (n-C14:0CoA) => CoA + 1,2-ditetradecanoyl-sn-glycerol 3-phosphate | cytoplasm | 2.3.1.51 | g.241237.CDS.2448 | -
DASYN140: CDP-diacylglycerol synthetase (n-C14:0) | CTP + H+ + 1,2-ditetradecanoyl-sn-glycerol 3-phosphate => CDP-1,2-ditetradecanoylglycerol + Diphosphate | cytoplasm | 2.7.7.41 | g.241237.CDS.2908 | -
PGSA140: Phosphatidylglycerol synthase (n-C14:0) | CDP-1,2-ditetradecanoylglycerol + Glycerol 3-phosphate => CMP + H+ + Phosphatidylglycerophosphate (ditetradecanoyl, n-C14:0) | cytoplasm | 2.7.8.5 | g.241237.CDS.3223 | -
PSSA140: Phosphatidylserine syntase (n-C14:0) | CDP-1,2-ditetradecanoylglycerol + L-serine => CMP + H+ + phosphatidylserine (ditetradecanoyl, n-C14:0) | cytoplasm | 2.7.8.8 | g.241237.CDS.2412 | -
PSD140: Phosphatidylserine decarboxylase (n-C14:0) | H+ + phosphatidylserine (ditetradecanoyl, n-C14:0) => CO2 + phosphatidylethanolamine (ditetradecanoyl, n-C14:0) | cytoplasm | 4.1.1.65 | g.241237.CDS.2738 | -
ACOAAGPAT180: stearoyl-1-acylglycerol-3-phosphate O-acyltransferase | 1-octadecanoyl-sn-glycerol 3-phosphate + Stearoyl-CoA (n-C18:0CoA) => CoA + 1,2-dioctadecanoyl-sn-glycerol 3-phosphate | cytoplasm | 2.3.1.51 | g.241237.CDS.2448 | -
DASYN180: CDP-diacylglycerol synthetase (n-C18:0) | CTP + H+ + 1,2-dioctadecanoyl-sn-glycerol 3-phosphate => CDP-1,2-dioctadecanoylglycerol + Diphosphate | cytoplasm | 2.7.7.41 | g.241237.CDS.2908 | -
PGSA180: Phosphatidylglycerol synthase (n-C18:0) | CDP-1,2-dioctadecanoylglycerol + Glycerol 3-phosphate => CMP + H+ + Phosphatidylglycerophosphate (dioctadecanoyl, n-C18:0) | cytoplasm | 2.7.8.5 | g.241237.CDS.3223 | -
PGPP180: phosphatidylglycerol phosphate phosphatase (n-C18:0) | H2O + Phosphatidylglycerophosphate (dioctadecanoyl, n-C18:0) => Phosphatidylglycerol (dioctadecanoyl, n-C18:0) + phosphate | cytoplasm | 3.1.3.27 | - | -
CLPNS180: stearoyl-cardiolipin synthase | 2 Phosphatidylglycerol (dioctadecanoyl, n-C18:0) <=> cardiolipin (tetraoctadecanoyl, n-C18:0) + Glycerol | cytoplasm | 2.7.8.- | g.241237.CDS.628 or g.241237.CDS.1064 | -
CLPNS140: myristoyl-cardiolipin synthase | 2 Phosphatidylglycerol (ditetradecanoyl, n-C14:0) <=> cardiolipin (tetratetradecanoyl, n-C14:0) + Glycerol | cytoplasm | 2.7.8.- | g.241237.CDS.1064 or g.241237.CDS.628 | -
CLPNS160: palmitoyl-cardiolipin synthase | 2 Phosphatidylglycerol (dihexadecanoyl, n-C16:0) <=> cardiolipin (tetrahexadecanoyl, n-C16:0) + Glycerol | cytoplasm | 2.7.8.- | g.241237.CDS.1064 or g.241237.CDS.628 | -
CLPNSAI15: anteisopentadecanoyl-cardiolipin synthase | 2 Phosphatidylglycerol (12-methyl-tetradecanoyl, anteiso-C15) <=> cardiolipin (12-methyl-tetradecanoyl, anteiso-C15) + Glycerol | cytoplasm | 2.7.8.- | g.241237.CDS.1064 or g.241237.CDS.628 | -
CLPNSAI17: anteisoheptadecanoyl-cardiolipin synthase | 2 Phosphatidylglycerol (14-methyl-hexadecanoyl, anteiso-C17) <=> cardiolipin (14-methyl-hexadecanoyl, anteiso-C17) + Glycerol | cytoplasm | 2.7.8.- | g.241237.CDS.1064 or g.241237.CDS.628 | -
CLPNSI14: isotetradecanoyl-cardiolipin synthase | 2 Phosphatidylglycerol (12-methyltridecanoyl, iso-C14) <=> cardiolipin (12-methyl-tridecanoyl, iso-C14) + Glycerol | cytoplasm | 2.7.8.- | g.241237.CDS.1064 or g.241237.CDS.628 | -
CLPNSI15: isopentadecanoyl-cardiolipin synthase | 2 Phosphatidylglycerol (13-methyltetradecanoyl, iso-C15) <=> cardiolipin (13-methyl-tetradecanoyl, iso-C15) + Glycerol | cytoplasm | 2.7.8.- | g.241237.CDS.628 or g.241237.CDS.1064 | -
CLPNSI16: isohexadecanoyl-cardiolipin synthase | 2 Phosphatidylglycerol (14-methylpentadecanoyl, iso-C16) <=> cardiolipin (14-methyl-pentadecanoyl, iso-C16) + Glycerol | cytoplasm | 2.7.8.- | g.241237.CDS.628 or g.241237.CDS.1064 | -
CLPNSI17: isoheptadecanoyl-cardiolipin synthase | 2 Phosphatidylglycerol (15-methyl-hexadecanoyl, iso-C17) <=> cardiolipin (15-methyl-hexadecanoyl, iso-C17) + Glycerol | cytoplasm | 2.7.8.- | g.241237.CDS.628 or g.241237.CDS.1064 | -
GLYCDx: Glycerol dehydrogenase | Glycerol + NAD+ => glycerone + H+ + NADH | cytoplasm | 1.1.1.6 | g.241237.CDS.2094 or g.241237.CDS.2094 | -
GLYK: Glycerol Kinase | ATP + Glycerol => ADP + Glycerol 3-phosphate + H+ | cytoplasm | 2.7.1.30 | g.241237.CDS.3239 | -
G3PAT120: glycerol-3-phosphate acyltransferase (C12:0) | Dodecanoyl-ACP (n-C12:0ACP) + Glycerol 3-phosphate => 1-acyl-sn-glycerol 3-phosphate(2-) + acyl carrier protein | cytoplasm | 2.3.1.15 | (g.241237.CDS.3418 or g.241237.CDS.2947) and g.241237.CDS.2369 | -
AGPAT120: 1-tetradecanoyl-sn-glycerol 3-phosphate O-acyltransferase (n-C12:0) | 1-acyl-sn-glycerol 3-phosphate(2-) + Dodecanoyl-ACP (n-C12:0ACP) => acyl carrier protein + 1,2-didodecanoyl-sn-glycerol 3-phosphate | cytoplasm | 2.3.1.51 | g.241237.CDS.2448 | -
DASYN120: CDP-diacylglycerol synthetase (n-C12:0) | CTP + H+ + 1,2-didodecanoyl-sn-glycerol 3-phosphate => CDP-1,2-didodecanoylglycerol + Diphosphate | cytoplasm | 2.7.7.41 | g.241237.CDS.2908 | -
PGSA120: Phosphatidylglycerol synthase (n-C12:0) | CDP-1,2-didodecanoylglycerol + Glycerol 3-phosphate => CMP + H+ + Phosphatidylglycerophosphate (didodecanoyl, n-C12:0) | cytoplasm | 2.7.8.5 | g.241237.CDS.3223 | -
PSSA120: Phosphatidylserine syntase (n-C12:0) | CDP-1,2-didodecanoylglycerol + L-serine => CMP + H+ + phosphatidylserine (didodecanoyl, n-C12:0) | cytoplasm | 2.7.8.8 | g.241237.CDS.2412 | -
PSD120: Phosphatidylserine decarboxylase (n-C12:0) | H+ + phosphatidylserine (didodecanoyl, n-C12:0) => CO2 + phosphatidylethanolamine (didodecanoyl, n-C12:0) | cytoplasm | 4.1.1.65 | g.241237.CDS.2738 | -
G3PAT140: glycerol-3-phosphate acyltransferase (C14:0) | Glycerol 3-phosphate + Myristoyl-ACP (n-C14:0ACP) => 1-tetradecanoyl-sn-glycerol 3-phosphate + acyl carrier protein | cytoplasm | 2.3.1.15 | g.241237.CDS.2369 and (g.241237.CDS.2947 or g.241237.CDS.3418) | -
AGPAT140: 1-tetradecanoyl-sn-glycerol 3-phosphate O-acyltransferase (n-C14:0) | 1-tetradecanoyl-sn-glycerol 3-phosphate + Myristoyl-ACP (n-C14:0ACP) => acyl carrier protein + 1,2-ditetradecanoyl-sn-glycerol 3-phosphate | cytoplasm | 2.3.1.51 | g.241237.CDS.2448 | -
G3PAT141: glycerol-3-phosphate acyltransferase (C14:1) | Glycerol 3-phosphate + cis-tetradec-7-enoyl-[acyl-carrier protein] (n-C14:1) => 1-tetradec-7-enoyl-sn-glycerol 3-phosphate + acyl carrier protein | cytoplasm | 2.3.1.15 | g.241237.CDS.2369 and (g.241237.CDS.3418 or g.241237.CDS.2947) | -
AGPAT141: 1-tetradec-7-enoyl-sn-glycerol 3-phosphate O-acyltransferase (n-C14:1) | 1-tetradec-7-enoyl-sn-glycerol 3-phosphate + cis-tetradec-7-enoyl-[acyl-carrier protein] (n-C14:1) => acyl carrier protein + 1,2-ditetradec-7-enoyl-sn-glycerol 3-phosphate | cytoplasm | 2.3.1.51 | g.241237.CDS.2448 | -
DASYN141: CDP-diacylglycerol synthetase (n-C14:1) | CTP + H+ + 1,2-ditetradec-7-enoyl-sn-glycerol 3-phosphate => CDP-1,2-ditetradec-7-enoylglycerol + Diphosphate | cytoplasm | 2.7.7.41 | g.241237.CDS.2908 | -
PGSA141: Phosphatidylglycerol synthase (n-C14:1) | CDP-1,2-ditetradec-7-enoylglycerol + Glycerol 3-phosphate => CMP + H+ + Phosphatidylglycerophosphate (ditetradec-7-enoyl, n-C14:1) | cytoplasm | 2.7.8.5 | g.241237.CDS.3223 | -
PSSA141: Phosphatidylserine syntase (n-C14:1) | CDP-1,2-ditetradec-7-enoylglycerol + L-serine => CMP + H+ + phosphatidylserine (ditetradec-7-enoyl, n-C14:1) | cytoplasm | 2.7.8.8 | g.241237.CDS.2412 | -
PSD141: Phosphatidylserine decarboxylase (n-C14:1) | H+ + phosphatidylserine (ditetradec-7-enoyl, n-C14:1) => CO2 + phosphatidylethanolamine (ditetradec-7-enoyl, n-C14:1) | cytoplasm | 4.1.1.65 | g.241237.CDS.2738 | -
G3PAT160: glycerol-3-phosphate acyltransferase (C16:0) | Glycerol 3-phosphate + Palmitoyl-ACP (n-C16:0ACP) => 1-hexadecanoyl-sn-glycerol 3-phosphate + acyl carrier protein | cytoplasm | 2.3.1.15 | g.241237.CDS.2369 and (g.241237.CDS.3418 or g.241237.CDS.2947) | -
ACOAAGPAT160: palmitoyl-1-acylglycerol-3-phosphate O-acyltransferase | 1-hexadecanoyl-sn-glycerol 3-phosphate + Palmitoyl-CoA (n-C16:0CoA) => CoA + 1,2-dihexadecanoyl-sn-glycerol 3-phosphate | cytoplasm | 2.3.1.51 | g.241237.CDS.2448 | -
DASYN160: CDP-diacylglycerol synthetase (n-C16:0) | CTP + H+ + 1,2-dihexadecanoyl-sn-glycerol 3-phosphate => CDP-1,2-dihexadecanoylglycerol + Diphosphate | cytoplasm | 2.7.7.41 | g.241237.CDS.2908 | -
PGSA160: Phosphatidylglycerol synthase (n-C16:0) | CDP-1,2-dihexadecanoylglycerol + Glycerol 3-phosphate => CMP + H+ + Phosphatidylglycerophosphate (dihexadecanoyl, n-C16:0) | cytoplasm | 2.7.8.5 | g.241237.CDS.3223 | -
PSSA160: Phosphatidylserine syntase (n-C16:0) | CDP-1,2-dihexadecanoylglycerol + L-serine => CMP + H+ + phosphatidylserine (dihexadecanoyl, n-C16:0) | cytoplasm | 2.7.8.8 | g.241237.CDS.2412 | -
PSD160: Phosphatidylserine decarboxylase (n-C16:0) | H+ + phosphatidylserine (dihexadecanoyl, n-C16:0) => CO2 + phosphatidylethanolamine (dihexadecanoyl, n-C16:0) | cytoplasm | 4.1.1.65 | g.241237.CDS.2738 | -
AGPAT160: 1-hexadecanoyl-sn-glycerol 3-phosphate O-acyltransferase (n-C16:0) | 1-hexadecanoyl-sn-glycerol 3-phosphate + Palmitoyl-ACP (n-C16:0ACP) => acyl carrier protein + 1,2-dihexadecanoyl-sn-glycerol 3-phosphate | cytoplasm | 2.3.1.51 | g.241237.CDS.2448 | -
G3PAT161: glycerol-3-phosphate acyltransferase (C16:1) | Glycerol 3-phosphate + cis-hexadec-9-enoyl-[acyl-carrier protein] (n-C16:1) => 1-hexadec-9-enoyl-sn-glycerol 3-phosphate + acyl carrier protein | cytoplasm | 2.3.1.15 | (g.241237.CDS.2947 or g.241237.CDS.3418) and g.241237.CDS.2369 | -
AGPAT161: 1-hexadec-7-enoyl-sn-glycerol 3-phosphate O-acyltransferase (n-C16:1) | 1-hexadec-9-enoyl-sn-glycerol 3-phosphate + cis-hexadec-9-enoyl-[acyl-carrier protein] (n-C16:1) => acyl carrier protein + 1,2-dihexadec-9-enoyl-sn-glycerol 3-phosphate | cytoplasm | 2.3.1.51 | g.241237.CDS.2448 | -
DASYN161: CDP-diacylglycerol synthetase (n-C16:1) | CTP + H+ + 1,2-dihexadec-9-enoyl-sn-glycerol 3-phosphate => CDP-1,2-dihexadec-9-enoylglycerol + Diphosphate | cytoplasm | 2.7.7.41 | g.241237.CDS.2908 | -
PGSA161: Phosphatidylglycerol synthase (n-C16:1) | CDP-1,2-dihexadec-9-enoylglycerol + Glycerol 3-phosphate => CMP + H+ + Phosphatidylglycerophosphate (dihexadec-9-enoyl, n-C16:1) | cytoplasm | 2.7.8.5 | g.241237.CDS.3223 | -
PSSA161: Phosphatidylserine syntase (n-C16:1) | CDP-1,2-dihexadec-9-enoylglycerol + L-serine => CMP + H+ + phosphatidylserine (dihexadec-9-enoyl, n-C16:1) | cytoplasm | 2.7.8.8 | g.241237.CDS.2412 | -
PSD161: Phosphatidylserine decarboxylase (n-C16:1) | H+ + phosphatidylserine (dihexadec-9-enoyl, n-C16:1) => CO2 + phosphatidylethanolamine (dihexadec-9enoyl, n-C16:1) | cytoplasm | 4.1.1.65 | g.241237.CDS.2738 | -
G3PAT180: glycerol-3-phosphate acyltransferase (C18:0) | Glycerol 3-phosphate + Octadecanoyl-ACP (n-C18:0ACP) => 1-octadecanoyl-sn-glycerol 3-phosphate + acyl carrier protein | cytoplasm | 2.3.1.15 | g.241237.CDS.2369 and (g.241237.CDS.2947 or g.241237.CDS.3418) | -
AGPAT180: 1-octadecanoyl-sn-glycerol 3-phosphate O-acyltransferase (n-C18:0) | 1-octadecanoyl-sn-glycerol 3-phosphate + Octadecanoyl-ACP (n-C18:0ACP) => acyl carrier protein + 1,2-dioctadecanoyl-sn-glycerol 3-phosphate | cytoplasm | 2.3.1.51 | g.241237.CDS.2448 | -
PAPA180: Phosphatidate phosphatase (n-C18:0) | H2O + 1,2-dioctadecanoyl-sn-glycerol 3-phosphate => 1,2-Diacyl-sn-glycerol (dioctadecanoyl, n-C18:0) + phosphate | cytoplasm | 3.1.3.4 | - | -
DAGK180: diacylglycerol kinase (n-C18:0) | 1,2-Diacyl-sn-glycerol (dioctadecanoyl, n-C18:0) + ATP => ADP + H+ + 1,2-dioctadecanoyl-sn-glycerol 3-phosphate | cytoplasm | 2.7.1.107 | g.241237.CDS.2867 | -
G3PAT181: glycerol-3-phosphate acyltransferase (C18:1) | Glycerol 3-phosphate + cis-octadec-11-enoyl-[acyl-carrier protein] (n-C18:1) => 1-octadec-11-enoyl-sn-glycerol 3-phosphate + acyl carrier protein | cytoplasm | 2.3.1.15 | (g.241237.CDS.2947 or g.241237.CDS.3418) and g.241237.CDS.2369 | -
AGPAT181: 1-octadec-7-enoyl-sn-glycerol 3-phosphate O-acyltransferase (n-C18:1) | 1-octadec-11-enoyl-sn-glycerol 3-phosphate + cis-octadec-11-enoyl-[acyl-carrier protein] (n-C18:1) => acyl carrier protein + 1,2-dioctadec-11-enoyl-sn-glycerol 3-phosphate | cytoplasm | 2.3.1.51 | g.241237.CDS.2448 | -
DASYN181: CDP-diacylglycerol synthetase (n-C18:1) | CTP + H+ + 1,2-dioctadec-11-enoyl-sn-glycerol 3-phosphate => CDP-1,2-dioctadec-11-enoylglycerol + Diphosphate | cytoplasm | 2.7.7.41 | g.241237.CDS.2908 | -
PGSA181: Phosphatidylglycerol synthase (n-C18:1) | CDP-1,2-dioctadec-11-enoylglycerol + Glycerol 3-phosphate => CMP + H+ + Phosphatidylglycerophosphate (dioctadec-11-enoyl, n-C18:1) | cytoplasm | 2.7.8.5 | g.241237.CDS.3223 | -
PSSA181: Phosphatidylserine syntase (n-C18:1) | CDP-1,2-dioctadec-11-enoylglycerol + L-serine => CMP + H+ + phosphatidylserine (dioctadec-11-enoyl, n-C18:1) | cytoplasm | 2.7.8.8 | g.241237.CDS.2412 | -
PSD181: Phosphatidylserine decarboxylase (n-C18:1) | H+ + phosphatidylserine (dioctadec-11-enoyl, n-C18:1) => CO2 + phosphatidylethanolamine (dioctadec-11-enoyl, n-C18:1) | cytoplasm | 4.1.1.65 | g.241237.CDS.2738 | -
G3PATAI15: anteisopentadecanoyl-glycerol-3-phosphate O-acyltransferase | fa4coa,Anteiso-C15:0 CoA Anteisopentadecanoyl-CoA + Glycerol 3-phosphate + H+ => 1-anteisopentadecanoyl-sn-glycerol 3-phosphate (12-methyl-tetradecanoyl, anteiso-C15) + CoA | cytoplasm | 2.3.1.15 | (g.241237.CDS.3418 or g.241237.CDS.2947) and g.241237.CDS.2369 | -
ACOAAGPATAI15: anteisopentadecanoyl-1-acylglycerol-3-phosphate O-acyltransferase | 1-anteisopentadecanoyl-sn-glycerol 3-phosphate (12-methyl-tetradecanoyl, anteiso-C15) + fa4coa,Anteiso-C15:0 CoA Anteisopentadecanoyl-CoA => CoA + H+ + 1,2-dianteisopentadecanoyl-sn-glycerol 3-phosphate (12-methyl-tetradecanoyl, anteiso-C15) | cytoplasm | 2.3.1.51 | g.241237.CDS.2448 | -
DASYNAI15: anteisopentadecanoyl-phosphatidate cytidylyltransferase | CTP + H+ + 1,2-dianteisopentadecanoyl-sn-glycerol 3-phosphate (12-methyl-tetradecanoyl, anteiso-C15) => CDP-1,2-dianteisopentadecanoylglycerol (12-methyl-tetradecanoyl, anteiso-C15) + Diphosphate | cytoplasm | 2.7.7.41 | g.241237.CDS.2908 | -
PGSAAI15: anteisopentadecanoyl-CDPdiacylglycerolsn-glycerol-3-phosphate 3-phosphatidyltransferase | CDP-1,2-dianteisopentadecanoylglycerol (12-methyl-tetradecanoyl, anteiso-C15) + Glycerol 3-phosphate => CMP + H+ + Phosphatidylglycerophosphate (12-methyl-tetradecanoyl, anteiso-C15) | cytoplasm | 2.7.8.5 | g.241237.CDS.3223 | -
PSSAAI15: anteisopentadecanoyl-CDPdiacylglycerol-serine O-phosphatidyltransferase | CDP-1,2-dianteisopentadecanoylglycerol (12-methyl-tetradecanoyl, anteiso-C15) + L-serine => CMP + H+ + Phosphatidylserine (12-methyl-tetradecanoyl, anteiso-C15) | cytoplasm | 2.7.8.8 | g.241237.CDS.2412 | -
PSDAI15: anteisopentadecanoyl-phosphatidylserine decarboxylase | H+ + Phosphatidylserine (12-methyl-tetradecanoyl, anteiso-C15) => CO2 + Phosphatidylethanolamine (12-methyl-tetradecanoyl, anteiso-C15) | cytoplasm | 4.1.1.65 | g.241237.CDS.2738 | -
G3PATAI17: anteisoheptadecanoyl-glycerol-3-phosphate O-acyltransferase | fa12coa,Anteiso-C17:0 CoA Anteisoheptadecanoyl-CoA + Glycerol 3-phosphate => 1-anteisoheptadecanoyl-sn-glycerol 3-phosphate (14-methyl-hexadecanoyl, anteiso-C17) + CoA | cytoplasm | 2.3.1.15 | g.241237.CDS.2369 and (g.241237.CDS.3418 or g.241237.CDS.2947) | -
ACOAAGPATAI17: anteisoheptadecanoyl-1-acylglycerol-3-phosphate O-acyltransferase | 1-anteisoheptadecanoyl-sn-glycerol 3-phosphate (14-methyl-hexadecanoyl, anteiso-C17) + fa12coa,Anteiso-C17:0 CoA Anteisoheptadecanoyl-CoA => CoA + 1,2-dianteisoheptadecanoyl-sn-glycerol 3-phosphate (14-methyl-hexadecanoyl, anteiso-C17) | cytoplasm | 2.3.1.51 | g.241237.CDS.2448 | -
DASYNAI17: anteisoheptadecanoyl-phosphatidate cytidylyltransferase | CTP + H+ + 1,2-dianteisoheptadecanoyl-sn-glycerol 3-phosphate (14-methyl-hexadecanoyl, anteiso-C17) => CDP-1,2-dianteisoheptadecanoylglycerol (14-methyl-hexadecanoyl, anteiso-C17) + Diphosphate | cytoplasm | 2.7.7.41 | g.241237.CDS.2908 | -
PGSAAI17: anteisoheptadecanoyl-CDPdiacylglycerolsn-glycerol-3-phosphate 3-phosphatidyltransferase | CDP-1,2-dianteisoheptadecanoylglycerol (14-methyl-hexadecanoyl, anteiso-C17) + Glycerol 3-phosphate => CMP + H+ + Phosphatidylglycerophosphate (14-methyl-hexadecanoyl, anteiso-C17) | cytoplasm | 2.7.8.5 | g.241237.CDS.3223 | -
PGPPAI17: anteisoheptadecanoyl-Phosphatidylglycerophosphate phosphohydrolase | H2O + Phosphatidylglycerophosphate (14-methyl-hexadecanoyl, anteiso-C17) => Phosphatidylglycerol (14-methyl-hexadecanoyl, anteiso-C17) + phosphate | cytoplasm | 3.1.3.27 | - | -
PSSAAI17: anteisoheptadecanoyl-CDPdiacylglycerol-serine O-phosphatidyltransferase | CDP-1,2-dianteisoheptadecanoylglycerol (14-methyl-hexadecanoyl, anteiso-C17) + L-serine => CMP + H+ + Phosphatidylserine (14-methyl-hexadecanoyl, anteiso-C17) | cytoplasm | 2.7.8.8 | g.241237.CDS.2412 | -
PSDAI17: anteisoheptadecanoyl-phosphatidylserine decarboxylase | H+ + Phosphatidylserine (14-methyl-hexadecanoyl, anteiso-C17) => CO2 + Phosphatidylethanolamine (14-methyl-hexadecanoyl, anteiso-C17) | cytoplasm | 4.1.1.65 | g.241237.CDS.2738 | -
PAAI17P: anteisoheptadecanoyl-phosphatidic acid phosphatase | H2O + 1,2-dianteisoheptadecanoyl-sn-glycerol 3-phosphate (14-methyl-hexadecanoyl, anteiso-C17) => 1,2-Dianteisoheptadecanoyl-sn-glycerol + phosphate | cytoplasm | 3.1.3.4 | - | -
AIHDUDPMG: anteisoheptadecanoyl-UDP-glucosyltransferase (monoglucosyl) | 1,2-Dianteisoheptadecanoyl-sn-glycerol + UDPglucose <=> H+ + Monoglucosyl-1,2 dianteisoheptadecanoylglycerol + UDP | cytoplasm | - | g.241237.CDS.663 | -
AIHDUPDG: anteisoheptadecanoyl-UDP-glucosyltransferase (diglucosyl) | Monoglucosyl-1,2 dianteisoheptadecanoylglycerol + UDPglucose <=> Diglucosyl-1,2 dianteisoheptadecanoylglycerol + H+ + UDP | cytoplasm | - | g.241237.CDS.663 | -
IAHDGK: anteisoheptadecanoyl-Diacylglycerol kinase | 1,2-Dianteisoheptadecanoyl-sn-glycerol + ATP => ADP + H+ + 1,2-dianteisoheptadecanoyl-sn-glycerol 3-phosphate (14-methyl-hexadecanoyl, anteiso-C17) | cytoplasm | 2.7.1.107 | g.241237.CDS.2867 | -
G3PATI14: isotetradecanoyl-glycerol-3-phosphate O-acyltransferase | Glycerol 3-phosphate + H+ + fa1coa,Iso-C14:0 CoA Isotetradecanoyl-CoA => 1-isotetradecanoyl-sn-glycerol 3-phosphate (12-methyl-tridecanoyl, iso-C14) + CoA | cytoplasm | 2.3.1.15 | (g.241237.CDS.2947 or g.241237.CDS.3418) and g.241237.CDS.2369 | -
ACOAAGPATI14: isotetradecanoyl-1-acylglycerol-3-phosphate O-acyltransferase | 1-isotetradecanoyl-sn-glycerol 3-phosphate (12-methyl-tridecanoyl, iso-C14) + fa1coa,Iso-C14:0 CoA Isotetradecanoyl-CoA => CoA + H+ + 1,2-diisotetradecanoyl-sn-glycerol 3-phosphate (12-methyl-tridecanoyl, iso-C14) | cytoplasm | 2.3.1.51 | g.241237.CDS.2448 | -
DASYNI14: isotetradecanoyl-phosphatidate cytidylyltransferase | CTP + H+ + 1,2-diisotetradecanoyl-sn-glycerol 3-phosphate (12-methyl-tridecanoyl, iso-C14) => CDP-1,2-diisotetradecanoylglycerol (12-methyl-tridecanoyl, iso-C14) + Diphosphate | cytoplasm | 2.7.7.41 | g.241237.CDS.2908 | -
PGSAI14: isotetradecanoyl-CDPdiacylglycerolsn-glycerol-3-phosphate 3-phosphatidyltransferase | CDP-1,2-diisotetradecanoylglycerol (12-methyl-tridecanoyl, iso-C14) + Glycerol 3-phosphate => CMP + H+ + Phosphatidylglycerophosphate (12-methyltridecanoyl, iso-C14) | cytoplasm | 2.7.8.5 | g.241237.CDS.3223 | -
PSSAI14: isotetradecanoyl-CDPdiacylglycerol-serine O-phosphatidyltransferase | CDP-1,2-diisotetradecanoylglycerol (12-methyl-tridecanoyl, iso-C14) + L-serine => CMP + H+ + Phosphatidylserine (12-methyl-tridecanoyl, iso-C14) | cytoplasm | 2.7.8.8 | g.241237.CDS.2412 | -
PSDI14: isotetradecanoyl-phosphatidylserine decarboxylase | H+ + Phosphatidylserine (12-methyl-tridecanoyl, iso-C14) => CO2 + Phosphatidylethanolamine (12-methyl-tridecanoyl, iso-C14) | cytoplasm | 4.1.1.65 | g.241237.CDS.2738 | -
G3PATI15: isopentadecanoyl-glycerol-3-phosphate O-acyltransferase | Glycerol 3-phosphate + H+ + fa3coa,Iso-C15:0 CoA Isopentadecanoyl-CoA => 1-isopentadecanoyl-sn-glycerol 3-phosphate (13-methyl-tetradecanoyl, iso-C15) + CoA | cytoplasm | 2.3.1.15 | (g.241237.CDS.3418 or g.241237.CDS.2947) and g.241237.CDS.2369 | -
ACOAAGPATI15: isopentadecanoyl-1-acylglycerol-3-phosphate O-acyltransferase | 1-isopentadecanoyl-sn-glycerol 3-phosphate (13-methyl-tetradecanoyl, iso-C15) + fa3coa,Iso-C15:0 CoA Isopentadecanoyl-CoA => CoA + H+ + 1,2-diisopentadecanoyl-sn-glycerol 3-phosphate (13-methyl-tetradecanoyl, iso-C15) | cytoplasm | 2.3.1.51 | g.241237.CDS.2448 | -
DASYNI15: isopentadecanoyl-phosphatidate cytidylyltransferase | CTP + H+ + 1,2-diisopentadecanoyl-sn-glycerol 3-phosphate (13-methyl-tetradecanoyl, iso-C15) => CDP-1,2-diisopentadecanoylglycerol (13-methyl-tetradecanoyl, iso-C15) + Diphosphate | cytoplasm | 2.7.7.41 | g.241237.CDS.2908 | -
PGSAI15: isopentadecanoyl-CDPdiacylglycerolsn-glycerol-3-phosphate 3-phosphatidyltransferase | CDP-1,2-diisopentadecanoylglycerol (13-methyl-tetradecanoyl, iso-C15) + Glycerol 3-phosphate => CMP + H+ + Phosphatidylglycerophosphate (13-methyltetradecanoyl, iso-C15) | cytoplasm | 2.7.8.5 | g.241237.CDS.3223 | -
PSSAI15: isopentadecanoyl-CDPdiacylglycerol-serine O-phosphatidyltransferase | CDP-1,2-diisopentadecanoylglycerol (13-methyl-tetradecanoyl, iso-C15) + L-serine => CMP + H+ + Phosphatidylserine (13-methyl-tetradecanoyl, iso-C15) | cytoplasm | 2.7.8.8 | g.241237.CDS.2412 | -
PSDI15: isopentadecanoyl-phosphatidylserine decarboxylase | H+ + Phosphatidylserine (13-methyl-tetradecanoyl, iso-C15) => CO2 + Phosphatidylethanolamine (13-methyl-tetradecanoyl, iso-C15) | cytoplasm | 4.1.1.65 | g.241237.CDS.2738 | -
G3PATI16: isohexadecanoyl-glycerol-3-phosphate O-acyltransferase | Glycerol 3-phosphate + H+ + fa6coa,Iso-C16:0 CoA Isohexadecanoyl-CoA => 1-isohexadecanoyl-sn-glycerol 3-phosphate (14-methyl-pentadecanoyl, iso-C16) + CoA | cytoplasm | 2.3.1.15 | g.241237.CDS.2369 and (g.241237.CDS.2947 or g.241237.CDS.3418) | -
ACOAAGPATI16: isohexadecanoyl-1-acylglycerol-3-phosphate O-acyltransferase | 1-isohexadecanoyl-sn-glycerol 3-phosphate (14-methyl-pentadecanoyl, iso-C16) + fa6coa,Iso-C16:0 CoA Isohexadecanoyl-CoA => CoA + H+ + 1,2-diisohexadecanoyl-sn-glycerol 3-phosphate (14-methyl-pentadecanoyl, iso-C16) | cytoplasm | 2.3.1.51 | g.241237.CDS.2448 | -
DASYNI16: isohexadecanoyl-phosphatidate cytidylyltransferase | CTP + H+ + 1,2-diisohexadecanoyl-sn-glycerol 3-phosphate (14-methyl-pentadecanoyl, iso-C16) => CDP-1,2-diisohexadecanoylglycerol (14-methyl-pentadecanoyl, iso-C16) + Diphosphate | cytoplasm | 2.7.7.41 | g.241237.CDS.2908 | -
PGSAI16: isohexadecanoyl-CDPdiacylglycerolsn-glycerol-3-phosphate 3-phosphatidyltransferase | CDP-1,2-diisohexadecanoylglycerol (14-methyl-pentadecanoyl, iso-C16) + Glycerol 3-phosphate => CMP + H+ + Phosphatidylglycerophosphate (14-methylpentadecanoyl, iso-C16) | cytoplasm | 2.7.8.5 | g.241237.CDS.3223 | -
PSSAI16: isohexadecanoyl-CDPdiacylglycerol-serine O-phosphatidyltransferase | CDP-1,2-diisohexadecanoylglycerol (14-methyl-pentadecanoyl, iso-C16) + L-serine => CMP + H+ + Phosphatidylserine (14-methyl-pentadecanoyl, iso-C16) | cytoplasm | 2.7.8.8 | g.241237.CDS.2412 | -
PSDI16: isohexadecanoyl-phosphatidylserine decarboxylase | H+ + Phosphatidylserine (14-methyl-pentadecanoyl, iso-C16) => CO2 + Phosphatidylethanolamine (14-methyl-pentadecanoyl, iso-C16) | cytoplasm | 4.1.1.65 | g.241237.CDS.2738 | -
G3PATI17: isoheptadecanoyl-glycerol-3-phosphate O-acyltransferase | Glycerol 3-phosphate + fa11coa, Iso-C17:0 CoA Isoheptadecanoyl-CoA => 1-isoheptadecanoyl-sn-glycerol 3-phosphate (15-methyl-hexadecanoyl, iso-C17) + CoA | cytoplasm | 2.3.1.15 | (g.241237.CDS.3418 or g.241237.CDS.2947) and g.241237.CDS.2369 | -
ACOAAGPATI17: isoheptadecanoyl-1-acylglycerol-3-phosphate O-acyltransferase | 1-isoheptadecanoyl-sn-glycerol 3-phosphate (15-methyl-hexadecanoyl, iso-C17) + fa11coa, Iso-C17:0 CoA Isoheptadecanoyl-CoA => CoA + 1,2-diisoheptadecanoyl-sn-glycerol 3-phosphate (15-methyl-hexadecanoyl, iso-C17) | cytoplasm | 2.3.1.51 | g.241237.CDS.2448 | -
DASYNI17: isoheptadecanoyl-phosphatidate cytidylyltransferase | CTP + H+ + 1,2-diisoheptadecanoyl-sn-glycerol 3-phosphate (15-methyl-hexadecanoyl, iso-C17) => CDP-1,2-diisoheptadecanoylglycerol (15-methyl-hexadecanoyl, iso-C17) + Diphosphate | cytoplasm | 2.7.7.41 | g.241237.CDS.2908 | -
PGSAI17: isoheptadecanoyl-CDPdiacylglycerolsn-glycerol-3-phosphate 3-phosphatidyltransferase | CDP-1,2-diisoheptadecanoylglycerol (15-methyl-hexadecanoyl, iso-C17) + Glycerol 3-phosphate => CMP + H+ + Phosphatidylglycerophosphate (15-methyl-hexadecanoyl, iso-C17) | cytoplasm | 2.7.8.5 | g.241237.CDS.3223 | -
PGPPI17: isoheptadecanoyl-Phosphatidylglycerophosphate phosphohydrolase | H2O + Phosphatidylglycerophosphate (15-methyl-hexadecanoyl, iso-C17) => Phosphatidylglycerol (15-methyl-hexadecanoyl, iso-C17) + phosphate | cytoplasm | 3.1.3.27 | - | -
PSSAI17: isoheptadecanoyl-CDPdiacylglycerol-serine O-phosphatidyltransferase | CDP-1,2-diisoheptadecanoylglycerol (15-methyl-hexadecanoyl, iso-C17) + L-serine => CMP + H+ + Phosphatidylserine (15-methyl-hexadecanoyl, iso-C17) | cytoplasm | 2.7.8.8 | g.241237.CDS.2412 | -
PSDI17: isoheptadecanoyl-phosphatidylserine decarboxylase | H+ + Phosphatidylserine (15-methyl-hexadecanoyl, iso-C17) => CO2 + Phosphatidylethanolamine (15-methyl-hexadecanoyl, iso-C17) | cytoplasm | 4.1.1.65 | g.241237.CDS.2738 | -
PAI17P: isoheptadecanoyl-phosphatidic acid phosphatase | H2O + 1,2-diisoheptadecanoyl-sn-glycerol 3-phosphate (15-methyl-hexadecanoyl, iso-C17) => 1,2-Diisoheptadecanoyl-sn-glycerol + phosphate | cytoplasm | 3.1.3.4 | - | -
IHDGK: isoheptadecanoyl-Diacylglycerol kinase | 1,2-Diisoheptadecanoyl-sn-glycerol + ATP => ADP + H+ + 1,2-diisoheptadecanoyl-sn-glycerol 3-phosphate (15-methyl-hexadecanoyl, iso-C17) | cytoplasm | 2.7.1.107 | g.241237.CDS.2867 | -
G3PCT: glycerol-3-phosphate cytidylyltransferase | CTP + Glycerol 3-phosphate + H+ => CDPglycerol + Diphosphate | cytoplasm | 2.7.7.39 | - | -
G3PD1: Glycerol-3-Phosphate Dehydrogenase (NAD) | Glycerol 3-phosphate + NAD+ <=> Dihydroxyacetone phosphate + H+ + NADH | cytoplasm | 1.1.1.94 | g.241237.CDS.1965 or g.241237.CDS.1965 | -
ALKP: Alkaline Phosphatase | Dihydroxyacetone phosphate + H2O => glycerone + phosphate | cytoplasm | 3.1.3.1 | g.241237.CDS.514 or g.241237.CDS.1024 | -
G3PD2: glycerol-3-phosphate dehydrogenase (NADP) | Glycerol 3-phosphate + NADP+ => Dihydroxyacetone phosphate + H+ + NADPH | cytoplasm | 1.1.1.94 | g.241237.CDS.1965 or g.241237.CDS.1965 | -
G3PD5: glycerol-3-phosphate dehydrogenase (ubiquinone-8) | Glycerol 3-phosphate + Ubiquinone-8 => Dihydroxyacetone phosphate + Ubiquinol-8 | cytoplasm | 1.1.99.5 | g.241237.CDS.2718 | -
G3PD6: glycerol-3-phosphate dehydrogenase (menaquinone-8) | Glycerol 3-phosphate + Menaquinone 8 => Dihydroxyacetone phosphate + Menaquinol 8 | cytoplasm | 1.1.99.5 | g.241237.CDS.2718 | -
G3PD7: glycerol-3-phosphate dehydrogenase (demethylmenaquinone-8) | 2-Demethylmenaquinone 8 + Glycerol 3-phosphate => 2-Demethylmenaquinol 8 + Dihydroxyacetone phosphate | cytoplasm | 1.1.99.5 | g.241237.CDS.2718 | -
G3PD8i: glycerol 3 phosphate dehydrogenase FAD irreversible | FAD + Glycerol 3-phosphate => Dihydroxyacetone phosphate + FADH2 | cytoplasm | - | g.241237.CDS.2718 | -
PSSA180: Phosphatidylserine syntase (n-C18:0) | CDP-1,2-dioctadecanoylglycerol + L-serine => CMP + H+ + phosphatidylserine (dioctadecanoyl, n-C18:0) | cytoplasm | 2.7.8.8 | g.241237.CDS.2412 | -
PSD180: Phosphatidylserine decarboxylase (n-C18:0) | H+ + phosphatidylserine (dioctadecanoyl, n-C18:0) => CO2 + phosphatidylethanolamine (dioctadecanoyl, n-C18:0) | cytoplasm | 4.1.1.65 | g.241237.CDS.2738 | -
AIPDUDPMG: anteisopentadecanoyl-UDP-glucosyltransferase (monoglucosyl) | 1,2-Dianteisopentadecanoyl-sn-glycerol + UDPglucose <=> H+ + Monoglucosyl-1,2 dianteisopentadecanoylglycerol + UDP | cytoplasm | - | g.241237.CDS.663 | -
AIPDUDPG: anteisopentadecanoyl-UDP-glucosyltransferase (diglucosyl) | Monoglucosyl-1,2 dianteisopentadecanoylglycerol + UDPglucose <=> Diglucosyl-1,2 dianteisopentadecanoylglycerol + H+ + UDP | cytoplasm | - | g.241237.CDS.663 | -
APAT: apolipoprotein N acyl transferase | Acetyl-CoA + H2O + 2,3,4,5-Tetrahydrodipicolinate <=> N Acetyl L 2 amino 6 oxopimelate + CoA | cytoplasm | 2.3.1.- | g.241237.CDS.247 or g.241237.CDS.3371 or g.241237.CDS.3152 or g.241237.CDS.3140 or g.241237.CDS.3158 | -
DAGK120: diacylglycerol kinase (n-C12:0) | 1,2-Diacyl-sn-glycerol (didodecanoyl, n-C12:0) + ATP => ADP + H+ + 1,2-didodecanoyl-sn-glycerol 3-phosphate | cytoplasm | 2.7.1.107 | g.241237.CDS.2867 | -
DAGK140: diacylglycerol kinase (n-C14:0) | 1,2-Diacyl-sn-glycerol (ditetradecanoyl, n-C14:0) + ATP => ADP + H+ + 1,2-ditetradecanoyl-sn-glycerol 3-phosphate | cytoplasm | 2.7.1.107 | g.241237.CDS.2867 | -
DAGK141: diacylglycerol kinase (n-C14:1) | 1,2-Diacyl-sn-glycerol (ditetradec-7-enoyl, n-C14:1) + ATP => ADP + H+ + 1,2-ditetradec-7-enoyl-sn-glycerol 3-phosphate | cytoplasm | 2.7.1.107 | g.241237.CDS.2867 | -
DAGK160: diacylglycerol kinase (n-C16:0) | 1,2-Diacyl-sn-glycerol (dihexadecanoyl, n-C16:0) + ATP => ADP + H+ + 1,2-dihexadecanoyl-sn-glycerol 3-phosphate | cytoplasm | 2.7.1.107 | g.241237.CDS.2867 | -
DAGK161: diacylglycerol kinase (n-C16:1) | 1,2-Diacyl-sn-glycerol (dihexadec-9-enoyl, n-C16:1) + ATP => ADP + H+ + 1,2-dihexadec-9-enoyl-sn-glycerol 3-phosphate | cytoplasm | 2.7.1.107 | g.241237.CDS.2867 | -
DAGK181: diacylglycerol kinase (n-C18:1) | 1,2-Diacyl-sn-glycerol (dioctadec-11-enoyl, n-C18:1) + ATP => ADP + H+ + 1,2-dioctadec-11-enoyl-sn-glycerol 3-phosphate | cytoplasm | 2.7.1.107 | g.241237.CDS.2867 | -
GPDDA1: Glycerophosphodiester Phosphodiesterase (Glycerophosphocholine) | sn-Glycero-3-phosphocholine + H2O => Choline + Glycerol 3-phosphate + H+ | cytoplasm | 3.1.4.2, 3.1.4.46 | g.241237.CDS.2811 or g.241237.CDS.2460 | -
GPDDA2: Glycerophosphodiester phosphodiesterase (Glycerophosphoethanolamine) | sn-Glycero-3-phosphoethanolamine + H2O => Ethanolamine + Glycerol 3-phosphate + H+ | cytoplasm | 3.1.4.46 | g.241237.CDS.2811 or g.241237.CDS.2460 | -
GPDDA4: Glycerophosphodiester phosphodiesterase (Glycerophosphoglycerol) | Glycerophosphoglycerol + H2O => Glycerol 3-phosphate + Glycerol + H+ | cytoplasm | 3.1.4.46 | g.241237.CDS.2811 or g.241237.CDS.2460 | -
IAPDGK: anteisopentadecanoyl-Diacylglycerol kinase | 1,2-Dianteisopentadecanoyl-sn-glycerol + ATP => ADP + H+ + 1,2-dianteisopentadecanoyl-sn-glycerol 3-phosphate (12-methyl-tetradecanoyl, anteiso-C15) | cytoplasm | 2.7.1.107 | g.241237.CDS.2867 | -
IHXDGK: isohexadecanoyl-Diacylglycerol kinase | 1,2-Diisohexadecanoyl-sn-glycerol + ATP => ADP + H+ + 1,2-diisohexadecanoyl-sn-glycerol 3-phosphate (14-methyl-pentadecanoyl, iso-C16) | cytoplasm | 2.7.1.107 | g.241237.CDS.2867 | -
IPDGK: isopentadecanoyl-Diacylglycerol kinase | 1,2-Diisopentadecanoyl-sn-glycerol + ATP => ADP + H+ + 1,2-diisopentadecanoyl-sn-glycerol 3-phosphate (13-methyl-tetradecanoyl, iso-C15) | cytoplasm | 2.7.1.107 | g.241237.CDS.2867 | -
ITDGK: isotetradecanoyl-Diacylglycerol kinase | 1,2-Diisotetradecanoyl-sn-glycerol + ATP => ADP + H+ + 1,2-diisotetradecanoyl-sn-glycerol 3-phosphate (12-methyl-tridecanoyl, iso-C14) | cytoplasm | 2.7.1.107 | g.241237.CDS.2867 | -
PETHCT: Phosphoethanolamine Cytidyltransferase | CTP + O-phosphonatoethanaminium(1-) + H+ => CDP-ethanolamine(1-) + Diphosphate | cytoplasm | 2.7.7.14 | g.241237.CDS.2074 | -

Genes: g.241237.CDS.3027, g.241237.CDS.2448, g.241237.CDS.663, g.241237.CDS.514, g.241237.CDS.1024, g.241237.CDS.247, g.241237.CDS.3371, g.241237.CDS.3152, g.241237.CDS.3140, g.241237.CDS.3158, g.241237.CDS.1064, g.241237.CDS.628, g.241237.CDS.2867, g.241237.CDS.2908, g.241237.CDS.3418, g.241237.CDS.2947, g.241237.CDS.2369, g.241237.CDS.1965, g.241237.CDS.2718, g.241237.CDS.2094, g.241237.CDS.3239, g.241237.CDS.2811, g.241237.CDS.2460, g.241237.CDS.2074, g.241237.CDS.3223, g.241237.CDS.2738, g.241237.CDS.2412